Organism: Escherichia coli (strain 55989 / EAEC)
Category: Metabolite Pathway / Metabolic
Propagated by homology from SMP0002071

Summary:
E. coli lipid A is synthesized on the cytoplasmic surface of the inner membrane. The pathway can start from the fructose 6-phosphate that is either produced in the glycolysis and pyruvate dehydrogenase or be obtained from the interaction with D-fructose interacting with a mannose PTS permease. Fructose 6-phosphate interacts with L-glutamine through a D-fructose-6-phosphate aminotransferase resulting into a L-glutamic acid and a glucosamine 6-phosphate. The latter compound is isomerized through a phosphoglucosamine mutase resulting a glucosamine 1-phosphate. This compound is acetylated, interacting with acetyl-CoA through a bifunctional protein glmU resulting in a Coenzyme A, hydrogen ion and N-acetyl-glucosamine 1-phosphate. This compound interact with UTP and hydrogen ion through the bifunctional protein glmU resulting in a pyrophosphate and a UDP-N-acetylglucosamine. This compound interacts with (3R)-3-hydroxymyristoyl-[acp] through an UDP-N-acetylglucosamine acyltransferase resulting in a holo-[acp] and a UDP-3-O[(3R)-3-hydroxymyristoyl]-N-acetyl-alpha-D-glucosamine. This compound interacts with water through UDP-3-O-acyl-N-acetylglucosamine deacetylase resulting in an acetic acid and UDP-3-O-(3-hydroxymyristoyl)-α-D-glucosamine. The latter compound interacts with (3R)-3-hydroxymyristoyl-[acp] through UDP-3-O-(R-3-hydroxymyristoyl)-glucosamine N-acyltransferase releasing a hydrogen ion, a holo-acp and UDP-2-N,3-O-bis[(3R)-3-hydroxytetradecanoyl]-α-D-glucosamine. The latter compound is hydrolase by interacting with water and a UDP-2,3-diacylglucosamine hydrolase resulting in UMP, hydrogen ion and 2,3-bis[(3R)-3-hydroxymyristoyl]-α-D-glucosaminyl 1-phosphate. This last compound then interacts with a UDP-2-N,3-O-bis[(3R)-3-hydroxytetradecanoyl]-α-D-glucosamine through a lipid A disaccharide synthase resulting in a release of UDP, hydrogen ion and a lipid A disaccharide. The lipid A disaccharide is phosphorylated by an ATP mediated tetraacyldisaccharide 4'-kinase resulting in the release of hydrogen ion and lipid IVA. A D-ribulose 5-phosphate is isomerized with D-arabinose 5-phosphate isomerase 2 to result in a D-arabinose 5-phosphate. This compounds interacts with water and phosphoenolpyruvic acid through a 3-deoxy-D-manno-octulosonate 8-phosphate synthase resulting in the release of phosphate and 3-deoxy-D-manno-octulosonate 8-phosphate. This compound interacts with water through a 3-deoxy-D-manno-octulosonate 8-phosphate phosphatase thus releasing a phosphate and a 3-deoxy-D-manno-octulosonate. The latter compound interacts with CTP through a 3-deoxy-D-manno-octulosonate cytidylyltransferase resulting in a pyrophosphate and CMP-3-deoxy-α-D-manno-octulosonate. CMP-3-deoxy-α-D-manno-octulosonate and lipid IVA interact with each other through a KDO transferase resulting in CMP, hydrogen ion and alpha-Kdo-(2-->6)-lipid IVA. The latter compound reacts with CMP-3-deoxy-α-D-manno-octulosonate through a KDO transferase resulting in a CMP, hydrogen ion, and a a-Kdo-(2->4)-a-Kdo-(2->6)-lipid IVA. The latter compound can either react with a palmitoleoyl-acp through a palmitoleoyl acyltransferase resulting in the release of a holo-acyl carriere protein and a Kdo2-palmitoleoyl-lipid IVa which in turn reacts with a myristoyl-acp through a myristoyl-acp dependent acyltransferase resulting in a release of a holo-acp and a Kdo2-lipid A, cold adapted, or it can interact with a dodecanoyl-[acp] lauroyl acyltransferase resulting in a holo-[acp] and a (KDO)2-(lauroyl)-lipid IVA. The latter compound reacts with a myristoyl-[acp] through a myristoyl-acyl carrier protein (ACP)-dependent acyltransferase resulting in a holo-[acp], (KDO)2-lipid A. The latter compound reacts with ADP-L-glycero-beta-D-manno-heptose through ADP-heptose:LPS heptosyltransferase I resulting hydrogen ion, ADP, heptosyl-KDO2-lipid A. The latter compound interacts with ADP-L-glycero-beta-D-manno-heptose through ADP-heptose:LPS heptosyltransferase II resulting in ADP, hydrogen ion and (heptosyl)2-Kdo2-lipid A. The latter compound UDP-glucose interacts with (heptosyl)2-Kdo2-lipid A resulting in UDP, hydrogen ion and glucosyl-(heptosyl)2-Kdo2-lipid A. Glucosyl-(heptosyl)2-Kdo2-lipid A (Escherichia coli) is phosphorylated through an ATP-mediated lipopolysaccharide core heptose (I) kinase resulting in ADP, hydrogen ion and glucosyl-(heptosyl)2-Kdo2-lipid A-phosphate. The latter compound interacts with ADP-L-glycero-beta-D-manno-heptose through a lipopolysaccharide core heptosyl transferase III resulting in ADP, hydrogen ion, and glucosyl-(heptosyl)3-Kdo2-lipid A-phosphate. The latter compound is phosphorylated through an ATP-driven lipopolysaccharide core heptose (II) kinase resulting in ADP, hydrogen ion and glucosyl-(heptosyl)3-Kdo2-lipid A-bisphosphate. The latter compound interacts with UDP-alpha-D-galactose through a UDP-D-galactose:(glucosyl)lipopolysaccharide-1,6-D-galactosyltransferase resulting in a UDP, a hydrogen ion and a galactosyl-glucosyl-(heptosyl)3-Kdo2-lipid A-bisphosphate. The latter compound interacts with UDP-glucose through a (glucosyl)LPS α-1,3-glucosyltransferase resulting in a hydrogen ion, a UDP and galactosyl-(glucosyl)2-(heptosyl)3-Kdo2-lipid A-bisphosphate. This compound then interacts with UDP-glucose through a UDP-glucose:(glucosyl)LPS α-1,2-glucosyltransferase resulting in UDP, a hydrogen ion and galactosyl-(glucosyl)3-(heptosyl)3-Kdo2-lipid A-bisphosphate. This compound then interacts with ADP-L-glycero-beta-D-manno-heptose through a lipopolysaccharide core biosynthesis; heptosyl transferase IV; probably hexose transferase resulting in a Lipid A-core. A lipid A-core is then exported into the periplasmic space by a lipopolysaccharide ABC transporter. The lipid A-core is then flipped to the outer surface of the inner membrane by the ATP-binding cassette (ABC) transporter, MsbA. An additional integral membrane protein, YhjD, has recently been implicated in LPS export across the IM. The smallest LPS derivative that supports viability in E. coli is lipid IVA. However, it requires mutations in either MsbA or YhjD, to suppress the normally lethal consequence of an incomplete lipid A . Recent studies with deletion mutants implicate the periplasmic protein LptA, the cytosolic protein LptB, and the IM proteins LptC, LptF, and LptG in the subsequent transport of nascent LPS to the outer membrane (OM), where the LptD/LptE complex flips LPS to the outer surface.

Proteins:
Pyruvate dehydrogenase

Genes in the diagram:
ycgM, tmk, yqeC, kdsD, rcsB, kdsC, EC55989_3151, waaF, waaQ, EC55989_2291, waaP, rfaY, rfaI, rfaJ, EC55989_2217, cpsG, lpxD, lpxA, ddg, lpxL, msbB, purF, lpxH, EC55989_2294, mdlB, ptsH, EC55989_3553, EC55989_3552, agaV

Compounds and other labels in the diagram:
(3R)-3-hydroxymyristoyl-[acp] ; (heptosyl)2-Kdo2-lipid A; (KDO)2-(lauroyl)-lipid IVA; (KDO)2-lipid A; 2,3-bis[(3R)-3-hydroxymyristoyl]-α-D-glucosaminyl 1-phosphate; 3-deoxy-D-manno-octulosonate; 3-deoxy-D-manno-octulosonate 8-phosphate 	; a-Kdo-(2->4)-a-Kdo-(2->6)-lipid IVA; Acetic acid; Acetyl-CoA; Adenosine diphosphate; Adenosine triphosphate; ADP-L-glycero-β-D-manno-heptose; a holo-[acyl-carrier protein]; a palmitoleoyl-[acp] ; CMP-3-deoxy-α-D-manno-octulosonate 	; Coenzyme A; Cytidine monophosphate; Cytidine triphosphate; D-Arabinose 5-phosphate; D-Fructose; D-Ribulose 5-phosphate; dodecanoyl-[acp] ; Fructose 6-phosphate; galactosyl-(glucosyl)2-(heptosyl)3-Kdo2-lipid A-bisphosphate 	; galactosyl-(glucosyl)3-(heptosyl)3-Kdo2-lipid A-bisphosphate 	; galactosyl-glucosyl-(heptosyl)3-Kdo2-lipid A-bisphosphate 	; Glucosamine-1P; Glucosamine 6-phosphate; glucosyl-(heptosyl)2-Kdo2-lipid A; glucosyl-(heptosyl)2-Kdo2-lipid A-phosphate; glucosyl-(heptosyl)3-Kdo2-lipid A-bisphosphate 	; glucosyl-(heptosyl)3-Kdo2-lipid A-phosphate; heptosyl-Kdo2-lipid A; Hydrogen Ion; KDO2-(palmitoleoyl)-lipid IVA; KDO2-lipid A, cold adapted; L-Glutamic acid; L-Glutamine;  lipid A-core; lipid A disaccharide 	; lipid IVA;  myristoyl-[acp]; N-Acetyl-glucosamine 1-phosphate; Phosphate; Phosphoenolpyruvic acid; Pyrophosphate; UDP-2-N,3-O-bis[(3R)-3-hydroxytetradecanoyl]-α-D-glucosamine; UDP-3-O-(3-hydroxymyristoyl)-α-D-glucosamine; UDP-3-O-[(3R)-3-hydroxymyristoyl]-N-acetyl-α-D-glucosamine; UDP-α-D-galactose; Uridine 5'-monophosphate; Uridine diphosphate-N-acetylglucosamine; Uridine diphosphate glucose; Uridine triphosphate; Water; α-Kdo-(2→6)-lipid IVA

Pathway: Lipopolysaccharide Biosynthesis III (SMP0474739)